Protein sumoylation in Penicillium nalgiovense

Class: Protein modification. Proteins placed by automatic annotation (unreviewed entries).

Other members. Genes: PENNAL_c0041G09814 (A0A1V6Y230), PENNAL_c0022G00905 (A0A1V6YFM2), PENNAL_c0006G04223 (A0A1V6Z0X7)
